Thiamine biosynthesis in Oxynema aestuarii AP17

Genome GCF_012295525.1 (Cyanobacteriota); 7 of 11 orthologous groups present.

- ThiC, 4-amino-2-methyl-5-hydroxymethylpyrimidine (HMP) synthase ThiC (COG0422; EC 4.1.99.17): HCG48_RS07830 (WP_168568654.1, 457 aa)
- ThiD, Hydroxymethylpyrimidine/phosphomethylpyrimidine kinase (COG0351; EC 2.7.1.49;EC 2.7.4.7): HCG48_RS10560 (WP_168569129.1, 270 aa)
- ThiS, Sulfur carrier protein ThiS (COG2104): HCG48_RS04580 (WP_168568100.1, 70 aa)
- ThiE, Thiamine monophosphate synthase (COG0352; EC 2.5.1.3): HCG48_RS04575 (WP_168568099.1, 377 aa)
- ThiG, Thiazole synthase ThiGH, ThiG subunit (COG2022; EC 2.8.1.10): HCG48_RS26570 (WP_168570456.1, 666 aa)
- ThiH, 2-iminoacetate synthase ThiH (COG1060; EC 4.1.99.19): HCG48_RS04405 (WP_168568073.1, 332 aa), HCG48_RS14355 (WP_246259562.1, 391 aa)
- ThiL, Thiamine monophosphate kinase (COG0611; EC 2.7.4.16): HCG48_RS22260 (WP_168572022.1, 345 aa)
Not found in this genome: ThiI (COG0301), ThiM (COG2145), ThiN (COG1564), ThiR (COG1992)
